EMBL GEMs Bifidobacterium aesculapii DSM 26737: TCA cycle
Organism: Bifidobacterium aesculapii DSM 26737
3 reactions and 2 genes.
The model file names no subsystems; reactions are grouped by the subsystem or pathway that their identifiers have in BiGG, VMH, KEGG or MetaCyc, so a group may be only a fragment of its pathway.

reaction | equation | compartment | EC | gene rule | PMID
FRD5 | Fumarate + Menaquinol 6 => Succinate + Menaquinone 6 | cytosol | 1.3.99.1 | - | -
PC: Pyruvate carboxylase | ATP + Bicarbonate + Pyruvate => ADP + H+ + Oxaloacetate + Phosphate | cytosol | 6.4.1.1 | WP_055426609.1 | -
PDHcr: Pyruvate dehydrogenase (dihydrolipoamide dehydrogenase) reversible | NAD+ + Dihydrolipoamide => H+ + NADH + Lipoamide | cytosol | 1.8.1.4 | WP_055427130.1 | -